Organism: Asparagus officinalis
Source: MapMan bin assignment (PLAZA 5.0)

Genes assigned to this bin (1):
- evm.TU.AsparagusV1_03.1806.V1.1

MapMan bin: Cell cycle organisation > cell cycle control > cyclin-dependent regulation > cyclin-dependent protein kinase complex > catalytic component CDKC
Identifier: 13.1.1.2.3
Parent bin: Cell cycle organisation > cell cycle control > cyclin-dependent regulation > cyclin-dependent protein kinase complex
